GDP-L-fucose biosynthesis via de novo pathway in Paraglaciecola psychrophila 170

Class: Nucleotide-sugar biosynthesis. Proteins placed by automatic annotation (unreviewed entries).

Sub-pathway: GDP-L-fucose from GDP-alpha-D-mannose
Step 2 of 2: GDP-L-fucose synthase (EC 1.1.1.271). Genes: fcl (C427_1059, K7AUI6)
  GDP-beta-L-fucose + NADP(+) = GDP-4-dehydro-alpha-D-rhamnose + NADPH + H(+) [RHEA:18885]
